Organism: Cyanidioschyzon merolae
Source: MapMan bin assignment (Mercator4 X4, Ensembl Plants 39)

Genes assigned to this bin (1):
- CYME_CMP117C (block of proliferation 1)

MapMan bin: Protein biosynthesis > cytosolic ribosome > large subunit (LSU) > LSU processome component > PES-BOP1-WDR12 (PeBoW) complex > BOP1 component
Identifier: 17.1.1.2.1.2
Parent bin: Protein biosynthesis > cytosolic ribosome > large subunit (LSU) > LSU processome component > PES-BOP1-WDR12 (PeBoW) complex
